Pathway: Glycerophospholipid metabolism - Anaeromicropila herbilytica
KEGG pathway ahb00564
Organism: Anaeromicropila herbilytica (Prokaryotes > Bacteria > Clostridia > Anaeromicropila)
Projected from a reference pathway through KEGG orthologs, so not all of it need apply to this organism.
Class: Metabolism > Lipid metabolism

[Phosphatidylethanolamine (PE) biosynthesis, PA => PS => PE (module M00093, partly present)]
Step 1: Phosphatidate => CDP-diacylglycerol. CTP + Phosphatidate <=> Diphosphate + CDP-diacylglycerol (R01799, EC 2.7.7.41). Catalysed by phosphatidate cytidylyltransferase: cdsA (bsdtb5_27780).
Step 2: CDP-diacylglycerol => Phosphatidylserine. Reaction R01800. No gene is listed for this step.
Step 3: Phosphatidylserine => Phosphatidylethanolamine. Phosphatidylserine <=> Phosphatidylethanolamine + CO2 (R02055, EC 4.1.1.65). Catalysed by phosphatidylserine decarboxylase: psd2 (bsdtb5_05950).

[Further reactions]
* sn-Glycerol 3-phosphate <=> Glycerone phosphate. sn-Glycerol 3-phosphate + NAD+ <=> Glycerone phosphate + NADH + H+ (R00842, EC 1.1.1.94). Catalysed by glycerol-3-phosphate dehydrogenase (NAD(P)+): gpsA_2 (bsdtb5_26030).
* sn-Glycerol 3-phosphate <=> Glycerone phosphate. sn-Glycerol 3-phosphate + NADP+ <=> Glycerone phosphate + NADPH + H+ (R00844, EC 1.1.1.94). Catalysed by glycerol-3-phosphate dehydrogenase (NAD(P)+): gpsA_2.
* sn-Glycerol 3-phosphate => 1-Acyl-sn-glycerol 3-phosphate. Acyl phosphate + sn-Glycerol 3-phosphate <=> 1-Acyl-sn-glycerol 3-phosphate + Orthophosphate (R12241, EC 2.3.1.275). Catalysed by acyl phosphate:glycerol-3-phosphate acyltransferase: plsY (bsdtb5_26040).
* Ethanolamine <=> Acetaldehyde. Ethanolamine <=> Acetaldehyde + Ammonia (R00749, EC 4.3.1.7). Catalysed by ethanolamine ammonia-lyase large subunit: bsdtb5_06550; ethanolamine ammonia-lyase small subunit: eutC (bsdtb5_06560).
* CDP-diacylglycerol => Phosphatidylglycerophosphate. CDP-diacylglycerol + sn-Glycerol 3-phosphate <=> CMP + Phosphatidylglycerophosphate (R01801, EC 2.7.8.5). Catalysed by CDP-diacylglycerol---glycerol-3-phosphate 3-phosphatidyltransferase: bsdtb5_27210.
* Phosphatidylglycerophosphate => Phosphatidylglycerol. Phosphatidylglycerophosphate + H2O <=> Phosphatidylglycerol + Orthophosphate (R02029, EC 3.1.3.27). Catalysed by phosphatidylglycerophosphatase: bsdtb5_16670.
* Phosphatidylglycerol => Cardiolipin. 2 Phosphatidylglycerol <=> Cardiolipin + Glycerol (R07390, EC 2.7.8.-). Catalysed by cardiolipin synthase A/B: bsdtb5_17900.
